Organism: Lonicera japonica
Source: MapMan bin assignment (PLAZA 5.0)

Genes assigned to this bin (12):
Lj1A203T59, Lj1P1137T44, Lj2A357T90, Lj2P461T26, Lj3A827T61, Lj4A202G40, Lj5A55T46, Lj6A684T57, Lj6P643T43, Lj7A539T15, Lj7P700T15, Lj8P572T10

MapMan bin: RNA biosynthesis > transcriptional regulation > C2C2 transcription factor superfamily > GATA trancription factor families > transcription factor (A/B-GATA)
Identifier: 15.5.1.3.1
Parent bin: RNA biosynthesis > transcriptional regulation > C2C2 transcription factor superfamily > GATA trancription factor families
